Spermidine biosynthesis in Salmonella enterica subsp. enterica serovar Typhimurium str. SL1344

Class: Amine and polyamine biosynthesis. Proteins placed by automatic annotation (unreviewed entries).

Sub-pathway: spermidine from putrescine
Step 1 of 1: spermidine synthase (EC 2.5.1.16). Genes: speE (SL1344_0167, A0A0H3N826)
  S-adenosyl 3-(methylsulfanyl)propylamine + putrescine = S-methyl-5'-thioadenosine + spermidine + H(+) [RHEA:12721]
